One subsystem of AGORA2 Prevotella enoeca JCM 12259, a genome-scale metabolic model of Prevotella enoeca JCM 12259, version 2.01: 18 reactions and 5 genes.
Reactions are grouped by the subsystem they have in other AGORA2 strains.

1. Hydrolysis of L-alanyl-L-aspartate, EC 3.4.11.23
   L-alanyl-L-aspartate + Water ⇌ L-alanine + L-aspartate  (cytoplasm)
   Genes: g.242258.CDS.1014 or g.242258.CDS.930 or g.242258.CDS.433 or g.242258.CDS.1544 or g.242258.CDS.1426

2. Hydrolysis of L-alanyl-L-glutamine, EC 3.4.11.23
   L-alanyl-L-glutamine + Water ⇌ L-alanine + L-glutamine  (cytoplasm)
   Genes: g.242258.CDS.930 or g.242258.CDS.1014 or g.242258.CDS.433 or g.242258.CDS.1426 or g.242258.CDS.1544

3. Hydrolysis of L-alanyl-L-glutamate, EC 3.4.11.23
   L-alanyl-L-glutamate + Water ⇌ L-alanine + L-glutamate  (cytoplasm)
   Genes: g.242258.CDS.1014 or g.242258.CDS.930 or g.242258.CDS.433 or g.242258.CDS.1426 or g.242258.CDS.1544

4. Hydrolysis of L-alanylglycine, EC 3.4.11.23
   L-alanylglycine + Water ⇌ L-alanine + Glycine  (cytoplasm)
   Genes: g.242258.CDS.1014 or g.242258.CDS.930 or g.242258.CDS.433 or g.242258.CDS.1426 or g.242258.CDS.1544

5. Hydrolysis of L-alanyl-L-histidine, EC 3.4.11.23
   L-alanyl-L-histidine + Water ⇌ L-alanine + L-histidine  (cytoplasm)
   Genes: g.242258.CDS.930 or g.242258.CDS.1014 or g.242258.CDS.433 or g.242258.CDS.1544 or g.242258.CDS.1426

6. Hydrolysis of L-alanyl-L-leucine, EC 3.4.11.23
   L-alanyl-L-leucine + Water ⇌ L-alanine + L-leucine  (cytoplasm)
   Genes: g.242258.CDS.930 or g.242258.CDS.1014 or g.242258.CDS.433 or g.242258.CDS.1544 or g.242258.CDS.1426

7. Hydrolysis of L-alanyl-L-threonine, EC 3.4.11.23
   L-alanyl-L-threonine + Water ⇌ L-alanine + L-threonine  (cytoplasm)
   Genes: g.242258.CDS.1014 or g.242258.CDS.930 or g.242258.CDS.433 or g.242258.CDS.1544 or g.242258.CDS.1426

8. Hydrolysis of L-methionyl-L-alanine, EC 3.4.11.23
   Water + L-methionyl-L-alanine ⇌ L-alanine + L-methionine  (cytoplasm)
   Genes: g.242258.CDS.1014 or g.242258.CDS.930 or g.242258.CDS.433 or g.242258.CDS.1426 or g.242258.CDS.1544

9. Hydrolysis of Glycyl-L-methionine, EC 3.4.11.23
   Glycyl-L-methionine + Water ⇌ Glycine + L-methionine  (cytoplasm)
   Genes: g.242258.CDS.930 or g.242258.CDS.1014 or g.242258.CDS.433 or g.242258.CDS.1426 or g.242258.CDS.1544

10. Hydrolysis of Glycyl-L-asparagine, EC 3.4.11.23
   Glycyl-L-asparagine + Water ⇌ L-asparagine + Glycine  (cytoplasm)
   Genes: g.242258.CDS.930 or g.242258.CDS.1014 or g.242258.CDS.433 or g.242258.CDS.1426 or g.242258.CDS.1544

11. Hydrolysis of Glycyl-L-aspartate, EC 3.4.11.23
   Glycyl-L-aspartate + Water ⇌ L-aspartate + Glycine  (cytoplasm)
   Genes: g.242258.CDS.930 or g.242258.CDS.1014 or g.242258.CDS.433 or g.242258.CDS.1544 or g.242258.CDS.1426

12. Hydrolysis of Glycyl-L-glutamine, EC 3.4.11.23
   Glycyl-L-glutamine + Water ⇌ L-glutamine + Glycine  (cytoplasm)
   Genes: g.242258.CDS.930 or g.242258.CDS.1014 or g.242258.CDS.433 or g.242258.CDS.1544 or g.242258.CDS.1426

13. Hydrolysis of Glycyl-L-glutamate, EC 3.4.11.23
   Glycyl-L-glutamate + Water ⇌ L-glutamate + Glycine  (cytoplasm)
   Genes: g.242258.CDS.930 or g.242258.CDS.1014 or g.242258.CDS.433 or g.242258.CDS.1426 or g.242258.CDS.1544

14. Hydrolysis of Glycylleucine, EC 3.4.11.2
   Glycylleucine + Water ⇌ Glycine + L-leucine  (cytoplasm)
   Genes: g.242258.CDS.930 or g.242258.CDS.1014 or g.242258.CDS.433 or g.242258.CDS.1426 or g.242258.CDS.1544

15. Hydrolysis of Glycylphenylalanine, EC 3.4.11.2
   Glycylphenylalanine + Water ⇌ Glycine + L-phenylalanine  (cytoplasm)
   Genes: g.242258.CDS.930 or g.242258.CDS.1014 or g.242258.CDS.433 or g.242258.CDS.1544 or g.242258.CDS.1426

16. Hydrolysis of Prolylglycine, EC 3.4.13.18
   Glycylproline + Water ⇌ Glycine + L-proline  (cytoplasm)
   Genes: g.242258.CDS.1014 or g.242258.CDS.930 or g.242258.CDS.433 or g.242258.CDS.1544 or g.242258.CDS.1426

17. Hydrolysis of Glycyl-L-tyrosine, EC 3.4.11.23
   Glycyl-L-tyrosine + Water ⇌ Glycine + L-tyrosine  (cytoplasm)
   Genes: g.242258.CDS.930 or g.242258.CDS.1014 or g.242258.CDS.433 or g.242258.CDS.1426 or g.242258.CDS.1544

18. Gly-Cys aminopeptidase
   Gly-Cys + Water → L-cysteine + Glycine  (cytoplasm)
   Genes: g.242258.CDS.930 or g.242258.CDS.1014 or g.242258.CDS.433 or g.242258.CDS.1426 or g.242258.CDS.1544

Genes: g.242258.CDS.1014, g.242258.CDS.930, g.242258.CDS.433, g.242258.CDS.1544, g.242258.CDS.1426

Subsystem: Peptide metabolism